Pathway: Porphyrin metabolism - Corynebacterium testudinoris
KEGG pathway cted00860
Organism: Corynebacterium testudinoris (Prokaryotes > Bacteria > Actinomycetota > Corynebacterium)
Genes are placed on KEGG's reference pathway by orthology. The organism may not use every step.
Class: Metabolism > Metabolism of cofactors and vitamins

[Heme biosynthesis, bacteria, glutamyl-tRNA => coproporphyrin III => heme (module M00926, complete in this genome)]
Step 1: L-Glutamyl-tRNA(Glu) => (S)-4-Amino-5-oxopentanoate. L-Glutamyl-tRNA(Glu) + NADPH + H+ <=> (S)-4-Amino-5-oxopentanoate + tRNA(Glu) + NADP+ (R04109, EC 1.2.1.70). Catalysed by glutamyl-tRNA reductase: hemA (CTEST_01640).
Step 2: (S)-4-Amino-5-oxopentanoate => 5-Aminolevulinate. 5-Aminolevulinate <=> (S)-4-Amino-5-oxopentanoate (R02272, EC 5.4.3.8). Catalysed by glutamate-1-semialdehyde 2,1-aminomutase: hemL (CTEST_01700).
Step 3: 5-Aminolevulinate => Porphobilinogen. 2 5-Aminolevulinate <=> Porphobilinogen + 2 H2O (R00036, EC 4.2.1.24). Catalysed by porphobilinogen synthase: hemB (CTEST_01660).
Step 4: Porphobilinogen => Hydroxymethylbilane. 4 Porphobilinogen + H2O <=> Hydroxymethylbilane + 4 Ammonia (R00084, EC 2.5.1.61). Catalysed by hydroxymethylbilane synthase: hemC (CTEST_01645).
Step 5: Hydroxymethylbilane => Uroporphyrinogen III. Hydroxymethylbilane <=> Uroporphyrinogen III + H2O (R03165, EC 4.2.1.75). Catalysed by uroporphyrinogen III methyltransferase / synthase: CTEST_01655.
Step 6: Uroporphyrinogen III => Coproporphyrinogen III. Uroporphyrinogen III <=> Coproporphyrinogen III + 4 CO2 (R03197, EC 4.1.1.37). Catalysed by uroporphyrinogen decarboxylase: hemE (CTEST_01680).
Step 7: Coproporphyrinogen III => Coproporphyrin III. Coproporphyrinogen III + 3 Oxygen <=> Coproporphyrin III + 3 Hydrogen peroxide (R04178, EC 1.3.3.15). Catalysed by protoporphyrinogen/coproporphyrinogen III oxidase: CTEST_01685.
Step 8: Coproporphyrin III => Fe-coproporphyrin III. Fe-coproporphyrin III + 2 H+ <=> Coproporphyrin III + Fe2+ (R11329, EC 4.99.1.9). Catalysed by protoporphyrin/coproporphyrin ferrochelatase: hemH (CTEST_06915).
Step 9: Fe-coproporphyrin III => Heme. Fe-coproporphyrin III + 2 Hydrogen peroxide <=> Heme + 2 CO2 + 4 H2O (R11522, EC 1.3.98.5). Catalysed by hydrogen peroxide-dependent heme synthase: CTEST_07585.

[Heme biosynthesis, plants and bacteria, glutamate => heme (module M00121, partly present)]
Step 1: L-Glutamate => L-Glutamyl-tRNA(Glu). tRNA(Glu) + L-Glutamate + ATP <=> L-Glutamyl-tRNA(Glu) + Diphosphate + AMP (R05578, EC 6.1.1.17). Catalysed by glutamyl-tRNA synthetase: gluQ (CTEST_00955), gltX (CTEST_05810).
Step 2: L-Glutamyl-tRNA(Glu) => (S)-4-Amino-5-oxopentanoate. Reaction R04109 (hemA), as in step 1 of module M00926.
Step 3: (S)-4-Amino-5-oxopentanoate => 5-Aminolevulinate. Reaction R02272 (hemL), as in step 2 of module M00926.
Step 4: 5-Aminolevulinate => Porphobilinogen. Reaction R00036 (hemB), as in step 3 of module M00926.
Step 5: Porphobilinogen => Hydroxymethylbilane. Reaction R00084 (hemC), as in step 4 of module M00926.
Step 6: Hydroxymethylbilane => Uroporphyrinogen III. Reaction R03165 (CTEST_01655), as in step 5 of module M00926.
Step 7: Uroporphyrinogen III => Coproporphyrinogen III. Reaction R03197 (hemE), as in step 6 of module M00926.
Step 8: Coproporphyrinogen III => Protoporphyrinogen IX. Reaction R03220 or R06895. No gene is listed for this step.
Step 9: Protoporphyrinogen IX => Protoporphyrin. Protoporphyrinogen IX + 3 Oxygen <=> Protoporphyrin + 3 Hydrogen peroxide (R03222, EC 1.3.3.4). Catalysed by protoporphyrinogen/coproporphyrinogen III oxidase: CTEST_01685.
Step 10: Protoporphyrin => Heme. Protoporphyrin + Fe2+ <=> Heme + 2 H+ (R00310, EC 4.98.1.1). Catalysed by protoporphyrin/coproporphyrin ferrochelatase: hemH.

[Further reactions]
- Uroporphyrinogen III => Precorrin 2. 2 S-Adenosyl-L-methionine + Uroporphyrinogen III <=> 2 S-Adenosyl-L-homocysteine + Precorrin 2 (R03194, EC 2.1.1.107). Catalysed by uroporphyrin-III C-methyltransferase: CTEST_08165; uroporphyrinogen III methyltransferase / synthase: CTEST_01655.
- Sirohydrochlorin => Cobalt-sirohydrochlorin. Sirohydrochlorin + Cobalt ion <=> Cobalt-sirohydrochlorin + 2 H+ (R05807, EC 4.99.1.3). Catalysed by sirohydrochlorin cobaltochelatase: CTEST_12150.
- Dimethylbenzimidazole => N1-(5-Phospho-alpha-D-ribosyl)-5,6-dimethylbenzimidazole. Nicotinate D-ribonucleotide + Dimethylbenzimidazole <=> Nicotinate + N1-(5-Phospho-alpha-D-ribosyl)-5,6-dimethylbenzimidazole + H+ (R04148, EC 2.4.2.21). Catalysed by nicotinate-nucleotide--dimethylbenzimidazole phosphoribosyltransferase: cobT (CTEST_09115).
- N1-(5-Phospho-alpha-D-ribosyl)-5,6-dimethylbenzimidazole => alpha-Ribazole. N1-(5-Phospho-alpha-D-ribosyl)-5,6-dimethylbenzimidazole + H2O <=> alpha-Ribazole + Orthophosphate (R04594, EC 3.1.3.73). Catalysed by ribonuclease H / adenosylcobalamin/alpha-ribazole phosphatase: CTEST_09310.
- Fe-coproporphyrin III => Heme. Fe-coproporphyrin III + 2 S-Adenosyl-L-methionine <=> Heme + 2 CO2 + 2 5'-Deoxyadenosine + 2 L-Methionine (R12002, EC 1.3.98.6). Catalysed by AdoMet-dependent heme synthase: CTEST_03925.
- Uroporphyrinogen I => Coproporphyrinogen I. Uroporphyrinogen I <=> Coproporphyrinogen I + 4 CO2 (R04972, EC 4.1.1.37). Catalysed by uroporphyrinogen decarboxylase: hemE.
- Heme => Heme O. Heme + H2O + trans,trans-Farnesyl diphosphate <=> Heme O + Diphosphate (R07411, EC 2.5.1.141). Catalysed by heme o synthase: ctaB (CTEST_07050).
- Heme O => Heme A. Heme O + H2O + 2 Acceptor <=> Heme A + 2 Reduced acceptor (R07412, EC 1.17.99.9). Catalysed by heme a synthase: ctaA (CTEST_07040).
- Heme => Biliverdin + Fe2+. Heme + 6 Reduced ferredoxin + 3 Oxygen + 6 H+ <=> Biliverdin + Fe2+ + CO + 6 Oxidized ferredoxin + 3 H2O (R11579, EC 1.14.15.20). Catalysed by heme oxygenase (biliverdin-producing, ferredoxin): CTEST_00385.

[Modules complete in this genome]
- Heme biosynthesis, bacteria, glutamyl-tRNA => coproporphyrin III => heme (M00926)
